MapMan bin: Cell cycle organisation > cell cycle control > regulation > regulatory helicase (RTEL)
Species: Lotus japonicus
Database: MapMan bin assignment (PLAZA 5.0)
Identifier: 13.1.2.6
Parent bin: Cell cycle organisation > cell cycle control > regulation

Genes assigned to this bin (1):
- Lj3g0003193
